A KEGG organism pathway
Organism: Anas platyrhynchos (mallard) (Eukaryotes > Animals > Birds > Anseriformes)
The steps and any description are KEGG's general ones. This genome's genes are matched to them by orthology.

Interactions and regulation (reference wiring, genes placed by orthology):
  Key: -> activation, -| inhibition, => induced expression, =| repressed expression, --- binding, -+- dissociation, ..> indirect effect, -/- lost interaction, ... state change.
  AMFR -> the complex of UBA52 group (UBA52, RPS27A, UBB, UBC) + MFN1 group (MFN1, MFN2, RHOT1, RHOT2, FKBP8, TOMM70) (ubiquitination)
  SMURF2/SMURF1 -> the complex of UBA52 group + MFN1 group (ubiquitination)
  TRAF2 -> the complex of UBA52 group + MFN1 group (ubiquitination)
  MARCHF5 -> the complex of UBA52 group + MFN1 group (ubiquitination)
  AMBRA1 -> PINK1
  PINK1 -> BCL2L1 (phosphorylation)
  BCL2L1 -| PGAM5
  PGAM5 -| FUNDC1 (dephosphorylation)
  FUNDC1 --- GABARAPL2 group (GABARAPL2, GABARAPL1, MAP1LC3C, MAP1LC3B, MAP1LC3A, 113839860 [MAP1LC])
  the complex of PINK1 + TOMM70 + TOMM20 + TOMM7 -> SIAH1; ARIH1; BECN1
  the complex of PINK1 + TOMM70 + TOMM20 + TOMM7 -> PRKN (phosphorylation)
  ARIH1 -> the complex of UBA52 group + MFN1 group (ubiquitination)
  SIAH1 -> the complex of UBA52 group + MFN1 group (ubiquitination)
  PRKN -> the complex of UBA52 group + MFN1 group (ubiquitination)
  PRKN -| MFN2
  MFN2 --- OPA1
  MUL1/113844454 [MUL1] -> the complex of UBA52 group + MFN1 group (ubiquitination)
  TBK1 -> SQSTM1; CALCOCO2; OPTN (phosphorylation)
  CALCOCO2 --- GABARAPL2 group
  SQSTM1 --- GABARAPL2 group
  OPTN --- GABARAPL2 group
  USP8 -> PRKN
  USP15 -| MFN1 group
  MFN1 group --- TAX1BP1; SQSTM1; CALCOCO2; OPTN; NBR1
  TAX1BP1 --- GABARAPL2 group
  NBR1 --- GABARAPL2 group
  USP30 -| MFN1 group
  CSNK2A1/CSNK2A2 -| FUNDC1 (phosphorylation)
  SRC -| FUNDC1 (phosphorylation)
  ULK1 -> FUNDC1; BNIP3; BNIP3L (phosphorylation)
  BNIP3L --- GABARAPL2 group
  BNIP3 --- GABARAPL2 group
  EIF2AK3 phosphorylates EIF2S1
  EIF2S1 -> ATF4
  ATF4 => PRKN
  HRAS group (HRAS, KRAS, NRAS, MRAS, RRAS2) -> HIF1A (indirect effect)
  HIF1A => BNIP3; BNIP3L
  MAPK9/MAPK8/MAPK10 -> JUN (phosphorylation)
  E2F1 => BNIP3
  BCL2L13 --- GABARAPL2 group
  FKBP8 --- GABARAPL2 group
  MUL1/113844454 [MUL1] --- GABARAPL2 group
  SAMM50 --- GABARAPL2 group
  PHB2 --- GABARAPL2 group
  NLRX1 --- GABARAPL2 group
  MTX3/MTX2 --- GABARAPL2 group
  FOXO3 -> CITED2
  CITED2 =| BNIP3L
  RABGEF1 -> RAB5A/RAB5B/RAB5C
  the complex of MON1A + CCZ1 -> RAB7A/RAB7B
  PRKN -> MITF; TFEB (indirect effect)
  TBC1D15 -> RAB7A/RAB7B

Genes:
  AMBRA1 (101794362): activating molecule in BECN1-regulated autophagy protein 1 isoform X1 [K17985]
  PINK1 (101789396): serine/threonine-protein kinase PINK1, mitochondrial [K05688; EC 2.7.11.1]
  TOMM7 (106017406): mitochondrial import receptor subunit TOM7 homolog [K17771]
  TOMM20 (101801345): mitochondrial import receptor subunit TOM20 homolog isoform X2 [K17770]
  TOMM70 (101793786): mitochondrial import receptor subunit TOM70 [K17768]
  PRKN (101796091): E3 ubiquitin-protein ligase parkin isoform X1 [K04556; EC 2.3.2.31]
  MARCHF5 (101796864): E3 ubiquitin-protein ligase MARCHF5 isoform X2 [K10660; EC 2.3.2.27]
  TRAF2 (101798982): TNF receptor-associated factor 2 isoform X2 [K03173; EC 2.3.2.27]
  SMURF2 (101803883): E3 ubiquitin-protein ligase SMURF2 isoform X2 [K04678; EC 2.3.2.26]
  SMURF1 (101801328): E3 ubiquitin-protein ligase SMURF1 isoform X1 [K04678; EC 2.3.2.26]
  AMFR (101791624): E3 ubiquitin-protein ligase AMFR [K10636; EC 2.3.2.36]
  113844454: mitochondrial ubiquitin ligase activator of nfkb 1-A-like [K15688; EC 2.3.2.27]
  MUL1 (101794595): mitochondrial ubiquitin ligase activator of NFKB 1 [K15688; EC 2.3.2.27]
  SIAH1 (101794815): E3 ubiquitin-protein ligase SIAH1 isoform X1 [K04506; EC 2.3.2.27]
  ARIH1 (101790415): E3 ubiquitin-protein ligase ARIH1 isoform X1 [K11968; EC 2.3.2.31]
  MFN1 (101795088): mitofusin-1 [K21356; EC 3.6.5.-]
  MFN2 (101791051): mitofusin-2 [K06030; EC 3.6.5.-]
  RHOT1 (101799469): mitochondrial Rho GTPase 1 isoform X1 [K07870; EC 3.6.5.-]
  RHOT2 (101798591): mitochondrial Rho GTPase 2 [K07871; EC 3.6.5.-]
  UBA52 (119714222): ubiquitin-60S ribosomal protein L40 [K02927]
  RPS27A (101802173): ubiquitin-40S ribosomal protein S27a [K02977]
  UBB (101797590): polyubiquitin-C [K08770]
  UBC (101799068): polyubiquitin [K08770]
  TAX1BP1 (101802184): tax1-binding protein 1 isoform X1 [K21347]
  SQSTM1 (101790932): LOW QUALITY PROTEIN: sequestosome-1 [K14381]
  CALCOCO2 (101797184): calcium-binding and coiled-coil domain-containing protein 2 [K21348]
  OPTN (101791650): optineurin [K19946]
  NBR1 (101790549): next to BRCA1 gene 1 protein isoform X1 [K17987]
  TBK1 (101800085): serine/threonine-protein kinase TBK1 [K05410; EC 2.7.11.10]
  GABARAPL2 (106019872): gamma-aminobutyric acid receptor-associated protein-like 2 [K08341]
  GABARAPL1 (101791448): gamma-aminobutyric acid receptor-associated protein-like 1 [K08341]
  MAP1LC3C (101793352): microtubule-associated proteins 1A/1B light chain 3C [K10435]
  MAP1LC3B (101798675): microtubule-associated proteins 1A/1B light chain 3B [K10435]
  MAP1LC3A (101798980): microtubule-associated proteins 1A/1B light chain 3A isoform X1 [K10435]
  113839860: microtubule-associated proteins 1A/1B light chain 3C-like [K10435]
  BECN1 (101792844): beclin-1 [K08334]
  USP8 (101792666): ubiquitin carboxyl-terminal hydrolase 8 isoform X1 [K11839; EC 3.4.19.12]
  USP15 (101790780): ubiquitin carboxyl-terminal hydrolase 15 isoform X3 [K21343; EC 3.4.19.12]
  USP30 (119718510): ubiquitin carboxyl-terminal hydrolase 30 isoform X1 [K11851; EC 3.4.19.12]
  BCL2L1 (101803720): bcl-2-like protein 1 [K04570]
  PGAM5 (101802296): serine/threonine-protein phosphatase PGAM5, mitochondrial isoform X1 [K15637; EC 3.1.3.16]
  CSNK2A1 (101804286): casein kinase II subunit alpha [K03097; EC 2.7.11.1]
  CSNK2A2 (101794550): casein kinase II subunit alpha' isoform X1 [K03097; EC 2.7.11.1]
  SRC (101797249): LOW QUALITY PROTEIN: proto-oncogene tyrosine-protein kinase Src [K05704; EC 2.7.10.2]
  ULK1 (101797231): serine/threonine-protein kinase ULK1 isoform X1 [K21357; EC 2.7.11.1]
  FUNDC1 (101792615): FUN14 domain-containing protein 1 [K17986]
  BNIP3 (101798341): BCL2/adenovirus E1B 19 kDa protein-interacting protein 3 [K15464]
  BNIP3L (119713466): BCL2/adenovirus E1B 19 kDa protein-interacting protein 3-like [K15465]
  BCL2L13 (101794205): LOW QUALITY PROTEIN: bcl-2-like protein 13 [K15485]
  FKBP8 (101798292): peptidyl-prolyl cis-trans isomerase FKBP8 [K09574; EC 5.2.1.8]
  SAMM50 (101802895): sorting and assembly machinery component 50 homolog isoform X1 [K07277]
  PHB2 (101795711): prohibitin-2 [K17081]
  NLRX1 (101790490): NLR family member X1 [K12653]
  MTX3 (101801819): metaxin-3 isoform X1 [K17776]
  MTX2 (101792232): metaxin-2 isoform X1 [K17776]
  EIF2AK3 (101800258): eukaryotic translation initiation factor 2-alpha kinase 3 [K08860; EC 2.7.11.1]
  EIF2S1 (101803281): eukaryotic translation initiation factor 2 subunit 1 [K03237]
  ATF4 (101800475): cyclic AMP-dependent transcription factor ATF-4 [K04374]
  MAPK9 (101799011): mitogen-activated protein kinase 9 isoform X5 [K04440; EC 2.7.11.24]
  MAPK8 (101793594): mitogen-activated protein kinase 8 isoform X1 [K04440; EC 2.7.11.24]
  MAPK10 (106014314): mitogen-activated protein kinase 10 isoform X1 [K04440; EC 2.7.11.24]
  JUN (101796626): transcription factor AP-1 [K04448]
  HRAS (101793649): GTPase HRas [K02833]
  KRAS (101793538): GTPase KRas isoform X1 [K07827]
  NRAS (101804733): LOW QUALITY PROTEIN: GTPase NRas [K07828]
  MRAS (101802364): ras-related protein M-Ras [K07831]
  RRAS2 (101796887): ras-related protein R-Ras2 [K07830]
  E2F1 (101801576): transcription factor E2F1 [K17454]
  HIF1A (101793247): hypoxia-inducible factor 1-alpha isoform X3 [K08268]
  FOXO3 (101799850): forkhead box protein O3 [K09408]
  CITED2 (101800627): cbp/p300-interacting transactivator 2 [K21361]
  MITF (101795047): microphthalmia-associated transcription factor isoform X6 [K09455]
  TFEB (101792969): LOW QUALITY PROTEIN: transcription factor EB [K15590]
  RABGEF1 (101792658): rab5 GDP/GTP exchange factor isoform X3 [K20131]
  RAB5A (101789931): ras-related protein Rab-5A [K07887]
  RAB5B (113840038): ras-related protein Rab-5B [K07888]
  RAB5C (119714085): ras-related protein Rab-5C [K07889]
  MON1A (101804572): LOW QUALITY PROTEIN: vacuolar fusion protein MON1 homolog A [K20195]
  CCZ1 (101802560): LOW QUALITY PROTEIN: vacuolar fusion protein CCZ1 homolog [K27045]
  RAB7A (101800453): ras-related protein Rab-7a [K07897; EC 3.6.5.2]
  RAB7B (101798359): ras-related protein Rab-7b [K07898]
  TBC1D15 (101793606): TBC1 domain family member 15 [K20168]
  ATG9B (119715727): LOW QUALITY PROTEIN: autophagy-related protein 9A-like [K17907]
  ATG9A (101790289): autophagy-related protein 9A isoform X1 [K17907]
  OPA1 (101802539): dynamin-like 120 kDa protein, mitochondrial isoform X2 [K17079; EC 3.6.5.5]
  VCP (101802671): transitional endoplasmic reticulum ATPase [K13525]
  101793310: transitional endoplasmic reticulum ATPase [K13525]

This pathway is Mitophagy - animal - Anas platyrhynchos (mallard).
KEGG pathway apla04137
Class: Cellular Processes > Transport and catabolism
